Organism: Brassica napus
Source: MapMan bin assignment (PLAZA 5.0)

Scaffold complex (8):
A03p36690, A05p24790, A05p38510, A09p26110, C03p44320, C05p38480, C05p57410, C09p33150

Transfer complex (10):
A01p17770, A02p14510, A07p34380, A10p08480, C01p22490, C02p23540, C05p06600, C06p42100, C06p42160, C09p38860

MapMan bin: Coenzyme metabolism > iron-sulfur cluster assembly machinery > plastidial SUF system > assembly phase
Identifier: 7.11.1.1
Parent bin: Coenzyme metabolism > iron-sulfur cluster assembly machinery > plastidial SUF system
Child terms with annotated genes: Coenzyme metabolism > iron-sulfur cluster assembly machinery > plastidial SUF system > assembly phase > SUF-BCD scaffold complex (8); Coenzyme metabolism > iron-sulfur cluster assembly machinery > plastidial SUF system > assembly phase > SUF-SE sulfur transfer complex (10)
